Fatty acids biosynthesis in Intrasporangium calvum DSM 43043

Genome GCF_000184685.1 (Actinomycetota); 12 of 15 orthologous groups present.

- AccA, Acetyl-CoA carboxylase alpha subunit (COG0825; EC 6.4.1.2): INTCA_RS15320 (WP_013493834.1, 497 aa), INTCA_RS19795 (WP_174411511.1, 90 aa)
- AccD, Acetyl-CoA carboxylase beta subunit (COG0777; EC 6.4.1.2): INTCA_RS15320 (WP_013493834.1, 497 aa)
- FabD, Malonyl CoA-acyl carrier protein transacylase (COG0331; EC 2.3.1.39): INTCA_RS10465 (WP_013492888.1, 322 aa)
- FabH, 3-oxoacyl-[acyl-carrier-protein] synthase III (COG0332; EC 2.3.1.41;EC 2.3.1.180): INTCA_RS10470 (WP_052338113.1, 336 aa)
- FabG, 3-oxoacyl-[acyl-carrier-protein] reductase (COG1028; EC 1.1.1.100): INTCA_RS01935 (WP_013491249.1, 248 aa), INTCA_RS02325 (WP_052338067.1, 291 aa), INTCA_RS03660 (WP_013491589.1, 511 aa), INTCA_RS06310 (WP_013492089.1, 261 aa), INTCA_RS06815 (WP_013492180.1, 252 aa), INTCA_RS07325 (WP_013492278.1, 252 aa), INTCA_RS07490 (WP_013492311.1, 267 aa), INTCA_RS08720 (WP_013492550.1, 239 aa), INTCA_RS09570 (WP_013492715.1, 443 aa), INTCA_RS09735 (WP_013492743.1, 277 aa), INTCA_RS11480 (WP_013493088.1, 265 aa), INTCA_RS11920 (WP_013493170.1, 255 aa), INTCA_RS14550 (WP_013493689.1, 255 aa), INTCA_RS15830 (WP_013493932.1, 256 aa), INTCA_RS15905 (WP_013493947.1, 248 aa), INTCA_RS15965 (WP_013493958.1, 257 aa), INTCA_RS16215 (WP_013494008.1, 269 aa)
- FabI, Enoyl-[acyl-carrier-protein] reductase (COG0623; EC 1.3.1.9): INTCA_RS08725 (WP_013492551.1, 253 aa)
- FabB, 3-oxoacyl-[acyl-carrier-protein] synthase (COG0304; EC 2.3.1.41): INTCA_RS10480 (WP_013492891.1, 415 aa)
- PaaJ, Acetyl-CoA acetyltransferase (COG0183; EC 2.3.1.9): INTCA_RS01925 (WP_013491247.1, 399 aa), INTCA_RS04725 (WP_013491781.1, 407 aa), INTCA_RS07155 (WP_013492245.1, 373 aa), INTCA_RS09575 (WP_013492716.1, 439 aa), INTCA_RS09715 (WP_013492739.1, 414 aa), INTCA_RS12230 (WP_013493231.1, 400 aa)
- FadB, 3-hydroxyacyl-CoA dehydrogenase (COG1250; EC 1.1.1.35): INTCA_RS01195 (WP_013491116.1, 391 aa), INTCA_RS09720 (WP_013492740.1, 711 aa), INTCA_RS12280 (WP_013493242.1, 592 aa)
- CaiD, Enoyl-CoA hydratase/carnithine racemase (COG1024; EC 4.2.1.17;EC 4.2.1.149): INTCA_RS01315 (WP_013491137.1, 258 aa), INTCA_RS01920 (WP_013491246.1, 282 aa), INTCA_RS01990 (WP_013491260.1, 272 aa), INTCA_RS02940 (WP_013491447.1, 326 aa), INTCA_RS06270 (WP_052337979.1, 260 aa), INTCA_RS08205 (WP_013492446.1, 243 aa), INTCA_RS09720 (WP_013492740.1, 711 aa), INTCA_RS12155 (WP_013493216.1, 259 aa), INTCA_RS13155 (WP_041308755.1, 261 aa), INTCA_RS15810 (WP_013493928.1, 285 aa), INTCA_RS15825 (WP_013493931.1, 272 aa)
- CaiA, Acyl-CoA dehydrogenase (COG1960; EC 1.3.99.-): INTCA_RS01305 (WP_013491135.1, 386 aa), INTCA_RS01310 (WP_013491136.1, 352 aa), INTCA_RS01370 (WP_013491148.1, 620 aa), INTCA_RS01915 (WP_013491245.1, 383 aa), INTCA_RS01940 (WP_013491250.1, 383 aa), INTCA_RS06205 (WP_013492068.1, 395 aa), INTCA_RS06390 (WP_041308473.1, 387 aa), INTCA_RS06810 (WP_013492179.1, 381 aa), INTCA_RS09655 (WP_013492727.1, 545 aa), INTCA_RS12105 (WP_013493206.1, 423 aa), INTCA_RS12110 (WP_013493207.1, 442 aa), INTCA_RS13060 (WP_013493398.1, 398 aa), INTCA_RS14545 (WP_013493688.1, 382 aa), INTCA_RS15865 (WP_013493939.1, 380 aa), INTCA_RS15985 (WP_013493962.1, 390 aa), INTCA_RS15995 (WP_013493964.1, 390 aa), INTCA_RS16155 (WP_013493996.1, 389 aa), INTCA_RS16200 (WP_013494005.1, 401 aa), INTCA_RS17780 (WP_013494311.1, 392 aa)
- AcpP, Acyl carrier protein (COG0236): INTCA_RS10475 (WP_013492890.1, 82 aa)
Not found in this genome: AccB (COG0511), AccC (COG0439), FabA (COG0764)
